A KEGG organism pathway
Organism: Chelonoidis abingdonii (Abingdon island giant tortoise) (Eukaryotes > Animals > Reptiles > Testudines)
Genes are placed on KEGG's reference pathway by orthology. The organism may not use every step.

Reactions:
* 1-Methylxanthine => 1-Methyluric acid. 1-Methylxanthine + H2O + Oxygen <=> 1-Methyluric acid + Hydrogen peroxide (R07942, EC 1.17.3.2). Catalysed by xanthine dehydrogenase/oxidase: XDH (116835408).
* 1,3,7-Trimethyluric acid => 3,6,8-Trimethylallantoin. 1,3,7-Trimethyluric acid + Oxygen + 2 H2O <=> 3,6,8-Trimethylallantoin + CO2 + Hydrogen peroxide (R07981, EC 1.7.3.3). Catalysed by urate oxidase: 116835757, 116835765.
* 1,7-Dimethylxanthine <=> 5-Acetylamino-6-formylamino-3-methyluracil (R07940, EC 2.3.1.5). Catalysed by arylamine N-acetyltransferase: 116816708, NAT1 (116816709).
* 1,7-Dimethylxanthine => 1,7-Dimethyluric acid. 1,7-Dimethylxanthine + Oxygen + H2O <=> 1,7-Dimethyluric acid + Hydrogen peroxide (R07977, EC 1.17.3.2). Catalysed by xanthine dehydrogenase/oxidase: XDH.
* Theobromine => 3,7-Dimethyluric acid. Theobromine + H2O + Oxygen <=> 3,7-Dimethyluric acid + Hydrogen peroxide (R07978, EC 1.17.3.2). Catalysed by xanthine dehydrogenase/oxidase: XDH.
* 7-Methylxanthine => 7-Methyluric acid. 7-Methylxanthine + Oxygen + H2O <=> 7-Methyluric acid + Hydrogen peroxide (R07979, EC 1.17.3.2). Catalysed by xanthine dehydrogenase/oxidase: XDH.

This pathway is Caffeine metabolism - Chelonoidis abingdonii (Abingdon island giant tortoise).
KEGG pathway cabi00232
Class: Metabolism > Biosynthesis of other secondary metabolites
